Organism: Gilliamella apis. Proteins placed by automatic annotation (unreviewed entries).

Member: enoyl-[acyl-carrier-protein] reductase (NADH) (EC 1.3.1.9). Genes: fabI (DKK78_00895, A0A2V4E2E1)
  a 2,3-saturated acyl-[ACP] + NAD(+) = a (2E)-enoyl-[ACP] + NADH + H(+) [RHEA:10240]
Member: beta-ketoacyl-[acyl-carrier-protein] synthase III (EC 2.3.1.180). Genes: fabH (DKK78_10340, A0A2V4DN99)
  malonyl-[ACP] + acetyl-CoA + H(+) = 3-oxobutanoyl-[ACP] + CO2 + CoA [RHEA:12080]
Member: 3-hydroxyacyl-[acyl-carrier-protein] dehydratase (EC 4.2.1.59); trans-2-decenoyl-[acyl-carrier-protein] isomerase (EC 5.3.3.14). Genes: fabA (DKK78_04620, A0A242P713)
  a (3R)-hydroxyacyl-[ACP] = a (2E)-enoyl-[ACP] + H2O [RHEA:13097]
  (3R)-hydroxydecanoyl-[ACP] = (2E)-decenoyl-[ACP] + H2O [RHEA:41860]
  (2E)-decenoyl-[ACP] = (3Z)-decenoyl-[ACP] [RHEA:23568]
Member: 3-oxoacyl-[acyl-carrier-protein] reductase (EC 1.1.1.100). Genes: DKK78_10330 (A0A2V4DX02)
  a (3R)-hydroxyacyl-[ACP] + NADP(+) = a 3-oxoacyl-[ACP] + NADPH + H(+) [RHEA:17397]
Member: beta-ketoacyl-[acyl-carrier-protein] synthase I (EC 2.3.1.41). Genes: DKK78_07465 (A0A2V4DPL9)
  a fatty acyl-[ACP] + malonyl-[ACP] + H(+) = a 3-oxoacyl-[ACP] + holo-[ACP] + CO2 [RHEA:22836]
  (3Z)-decenoyl-[ACP] + malonyl-[ACP] + H(+) = 3-oxo-(5Z)-dodecenoyl-[ACP] + holo-[ACP] + CO2 [RHEA:54940]
Member: beta-ketoacyl-[acyl-carrier-protein] synthase I (EC 2.3.1.41); beta-ketoacyl-[acyl-carrier-protein] synthase II (EC 2.3.1.179). Genes: DKK78_10320 (A0A2V4DKH0)
  a fatty acyl-[ACP] + malonyl-[ACP] + H(+) = a 3-oxoacyl-[ACP] + holo-[ACP] + CO2 [RHEA:22836]
  (9Z)-hexadecenoyl-[ACP] + malonyl-[ACP] + H(+) = 3-oxo-(11Z)-octadecenoyl-[ACP] + holo-[ACP] + CO2 [RHEA:55040]
Other members. Genes: acpP (DKK78_10325, A0A242NT48), DKK78_02905 (A0A2V4DZT4)

Pathway: fatty acid biosynthesis (lipid metabolism) in Gilliamella apis.
